Valine, leucine, and isoleucine metabolism in Micromonospora yangpuensis DSM 45577
Subsystem of EMBL GEMs Micromonospora yangpuensis DSM 45577, a genome-scale metabolic model of Micromonospora yangpuensis DSM 45577. It holds 20 reactions and 21 genes.
The model file names no subsystems; reactions are grouped by the subsystem or pathway that their identifiers have in BiGG, VMH, KEGG or MetaCyc, so a group may be only a fragment of its pathway.

1. 3-hydroxyisobutyryl-CoA hydrolase, EC 3.1.2.4
   H2O + (S)-3-Hydroxyisobutyryl-CoA → CoA + H+ + 3-Hydroxy-2-methylpropanoate  (cytosol)

2. 3-hydroxyisobutyrate dehydrogenase, EC 1.1.1.35
   NAD+ + 3-Hydroxy-2-methylpropanoate → H+ + NADH + (S)-Methylmalonate semialdehyde  (cytosol)

3. Acetolactate synthase, EC 2.2.1.6
   H+ + 2 Pyruvate → (S)-2-Acetolactate + CO2  (cytosol)
   Genes: (WP_091434966.1 and WP_091435440.1) or (WP_091435390.1 and WP_091435440.1) or (WP_091435439.1 and WP_091435440.1)

4. Acyl CoA dehydrogenase  isobutyryl CoA, EC 1.3.99.2
   O2 + 2 Isobutyryl-CoA → 2 H2O + 2 2-Methylprop-2-enoyl-CoA  (cytosol)
   Genes: WP_091432667.1 or WP_091444987.1

5. Dihydroxy-acid dehydratase (2,3-dihydroxy-3-methylbutanoate), EC 4.2.1.9
   (R)-2,3-Dihydroxy-3-methylbutanoate → 3-Methyl-2-oxobutanoate + H2O  (cytosol)
   Genes: WP_091435438.1

6. 2-isopropylmalate synthase, EC 2.3.3.13
   3-Methyl-2-oxobutanoate + Acetyl-CoA + H2O → 3-Carboxy-3-hydroxy-4-methylpentanoate + CoA + H+  (cytosol)
   Genes: WP_091435447.1 or WP_091445246.1

7. 2-isopropylmalate hydratase, EC 4.2.1.33
   2-Isopropylmaleate + H2O ⇌ 3-Carboxy-3-hydroxy-4-methylpentanoate  (cytosol)
   Genes: (WP_091435458.1 and WP_091435459.1) or (WP_091439864.1 and WP_091439868.1)

8. Valine dehydrogenase, EC 1.4.1.23, 1.4.1.9
   H2O + NAD+ + L-Valine ⇌ 3-Methyl-2-oxobutanoate + H+ + NADH + Ammonium  (cytosol)
   Genes: WP_091433058.1

9. Valine transaminase, EC 2.6.1.6
   2-Oxoglutarate + L-Valine ⇌ 3-Methyl-2-oxobutanoate + L-Glutamate  (cytosol)
   Genes: WP_091435446.1 or WP_091442057.1 or WP_091447695.1

10. Isoleucine transaminase, EC 2.6.1.42
   2-Oxoglutarate + L-Isoleucine ⇌ (S)-3-Methyl-2-oxopentanoate + L-Glutamate  (cytosol)
   Genes: WP_091435446.1 or WP_091442057.1

11. Leucine transaminase, EC 2.6.1.67
   2-Oxoglutarate + L-Leucine ⇌ 4-Methyl-2-oxopentanoate + L-Glutamate  (cytosol)
   Genes: WP_091435446.1 or WP_091447695.1

12. Leucine transaminase (irreversible), EC 2.6.1.67
   4-Methyl-2-oxopentanoate + L-Glutamate → 2-Oxoglutarate + L-Leucine  (cytosol)
   Genes: WP_091442057.1

13. L leucine dehydrogenase, EC 1.4.1.9
   H2O + L-Leucine + NAD+ ⇌ 4-Methyl-2-oxopentanoate + H+ + NADH + Ammonium  (cytosol)
   Genes: WP_091433058.1

14. 3-isopropylmalate dehydrogenase, EC 1.1.1.85
   3-Carboxy-2-hydroxy-4-methylpentanoate + NAD+ → 3-Carboxy-4-methyl-2-oxopentanoate + H+ + NADH  (cytosol)
   Genes: WP_091435445.1

15. 2-Oxo-4-methyl-3-carboxypentanoate decarboxylation, EC 1.1.1.85
   3-Carboxy-4-methyl-2-oxopentanoate + H+ → 4-Methyl-2-oxopentanoate + CO2  (cytosol)
   Genes: none (spontaneous)

16. 3-isopropylmalate dehydratase, EC 4.2.1.33
   3-Carboxy-2-hydroxy-4-methylpentanoate ⇌ 2-Isopropylmaleate + H2O  (cytosol)
   Genes: (WP_091435458.1 and WP_091435459.1) or (WP_091439864.1 and WP_091439868.1)

17. L-threonine deaminase, EC 4.3.1.19
   L-Threonine → 2-Oxobutanoate + Ammonium  (cytosol)
   Genes: WP_091433242.1 or WP_091445987.1

18. 2-aceto-2-hydroxybutanoate synthase, EC 2.2.1.6
   2-Oxobutanoate + H+ + Pyruvate → (S)-2-Aceto-2-hydroxybutanoate + CO2  (cytosol)

19. Ketol-acid reductoisomerase (2-Acetolactate), EC 1.1.1.86
   (S)-2-Aceto-2-hydroxybutanoate + H+ + NADPH ⇌ (R)-2,3-Dihydroxy-3-methylpentanoate + NADP+  (cytosol)
   Genes: WP_091435441.1

20. Dihydroxy-acid dehydratase (2,3-dihydroxy-3-methylpentanoate), EC 4.2.1.9
   (R)-2,3-Dihydroxy-3-methylpentanoate → (S)-3-Methyl-2-oxopentanoate + H2O  (cytosol)
   Genes: WP_091435438.1